A KEGG organism pathway
Organism: Moraxella bovis (Prokaryotes > Bacteria > other Gammaproteobacteria > Moraxella)
Genes are placed on KEGG's reference pathway by orthology. The organism may not use every step.

[Reactions]
L-Tyrosine => L-Tyrosyl-tRNA(Tyr). ATP + L-Tyrosine + tRNA(Tyr) <=> AMP + Diphosphate + L-Tyrosyl-tRNA(Tyr) (R02918, EC 6.1.1.1). Catalysed by tyrosyl-tRNA synthetase: DQF64_11815.
L-Alanine => L-Alanyl-tRNA. ATP + L-Alanine + tRNA(Ala) <=> AMP + Diphosphate + L-Alanyl-tRNA (R03038, EC 6.1.1.7). Catalysed by alanyl-tRNA synthetase: DQF64_04910.
L-Arginine => L-Arginyl-tRNA(Arg). ATP + L-Arginine + tRNA(Arg) <=> AMP + Diphosphate + L-Arginyl-tRNA(Arg) (R03646, EC 6.1.1.19). Catalysed by arginyl-tRNA synthetase: DQF64_03720.
L-Asparaginyl-tRNA(Asn) => L-Aspartyl-tRNA(Asn). L-Asparaginyl-tRNA(Asn) + L-Glutamate + Orthophosphate + ADP <=> L-Aspartyl-tRNA(Asn) + L-Glutamine + ATP + H2O (R04212, EC 6.3.5.6). Catalysed by aspartyl-tRNA(Asn)/glutamyl-tRNA(Gln) amidotransferase subunit A: DQF64_13570; aspartyl-tRNA(Asn)/glutamyl-tRNA(Gln) amidotransferase subunit B: gatB (DQF64_13580); aspartyl-tRNA(Asn)/glutamyl-tRNA(Gln) amidotransferase subunit C: DQF64_13565.
L-Cysteine => L-Cysteinyl-tRNA(Cys). ATP + L-Cysteine + tRNA(Cys) <=> AMP + Diphosphate + L-Cysteinyl-tRNA(Cys) (R03650, EC 6.1.1.16). Catalysed by cysteinyl-tRNA synthetase: DQF64_03765.
L-Glutamine => Glutaminyl-tRNA. ATP + L-Glutamine + tRNA(Gln) <=> AMP + Diphosphate + Glutaminyl-tRNA (R03652, EC 6.1.1.18). Catalysed by glutaminyl-tRNA synthetase: DQF64_08825.
Glutaminyl-tRNA => L-Glutamyl-tRNA(Gln). Glutaminyl-tRNA + L-Glutamate + Orthophosphate + ADP <=> L-Glutamyl-tRNA(Gln) + L-Glutamine + ATP + H2O (R03905, EC 6.3.5.7). Catalysed by aspartyl-tRNA(Asn)/glutamyl-tRNA(Gln) amidotransferase subunit A: DQF64_13570; aspartyl-tRNA(Asn)/glutamyl-tRNA(Gln) amidotransferase subunit B: gatB; aspartyl-tRNA(Asn)/glutamyl-tRNA(Gln) amidotransferase subunit C: DQF64_13565.
Glycine => Glycyl-tRNA(Gly). ATP + Glycine + tRNA(Gly) <=> AMP + Diphosphate + Glycyl-tRNA(Gly) (R03654, EC 6.1.1.14). Catalysed by glycyl-tRNA synthetase alpha chain: glyQ (DQF64_05840); glycyl-tRNA synthetase beta chain: DQF64_05860.
L-Histidine => L-Histidyl-tRNA(His). ATP + L-Histidine + tRNA(His) <=> AMP + Diphosphate + L-Histidyl-tRNA(His) (R03655, EC 6.1.1.21). Catalysed by histidyl-tRNA synthetase: DQF64_04115.
L-Isoleucine => L-Isoleucyl-tRNA(Ile). ATP + L-Isoleucine + tRNA(Ile) <=> AMP + Diphosphate + L-Isoleucyl-tRNA(Ile) (R03656, EC 6.1.1.5). Catalysed by isoleucyl-tRNA synthetase: DQF64_02730.
L-Leucine => L-Leucyl-tRNA. ATP + L-Leucine + tRNA(Leu) <=> AMP + Diphosphate + L-Leucyl-tRNA (R03657, EC 6.1.1.4). Catalysed by leucyl-tRNA synthetase: DQF64_10665.
L-Lysine => L-Lysyl-tRNA. ATP + L-Lysine + tRNA(Lys) <=> AMP + Diphosphate + L-Lysyl-tRNA (R03658, EC 6.1.1.6). Catalysed by lysyl-tRNA synthetase, class II: lysS (DQF64_06230).
L-Methionine => L-Methionyl-tRNA. ATP + L-Methionine + tRNA(Met) <=> AMP + Diphosphate + L-Methionyl-tRNA (R03659, EC 6.1.1.10). Catalysed by methionyl-tRNA synthetase: metG (DQF64_09795).
L-Methionyl-tRNA + 10-Formyltetrahydrofolate <=> Tetrahydrofolate + N-Formylmethionyl-tRNA (R03940, EC 2.1.2.9). Catalysed by methionyl-tRNA formyltransferase: DQF64_12735, DQF64_14370, DQF64_10030.
L-Phenylalanine => L-Phenylalanyl-tRNA(Phe). ATP + L-Phenylalanine + tRNA(Phe) <=> AMP + Diphosphate + L-Phenylalanyl-tRNA(Phe) (R03660, EC 6.1.1.20). Catalysed by phenylalanyl-tRNA synthetase alpha chain: DQF64_13985; phenylalanyl-tRNA synthetase beta chain: DQF64_14000.
L-Proline => L-Prolyl-tRNA(Pro). ATP + L-Proline + tRNA(Pro) <=> AMP + Diphosphate + L-Prolyl-tRNA(Pro) (R03661, EC 6.1.1.15). Catalysed by prolyl-tRNA synthetase: DQF64_03465.
L-Serine => L-Seryl-tRNA(Ser). ATP + L-Serine + tRNA(Ser) <=> AMP + Diphosphate + L-Seryl-tRNA(Ser) (R03662, EC 6.1.1.11). Catalysed by seryl-tRNA synthetase: DQF64_10070.
L-Threonine => L-Threonyl-tRNA(Thr). ATP + L-Threonine + tRNA(Thr) <=> AMP + Diphosphate + L-Threonyl-tRNA(Thr) (R03663, EC 6.1.1.3). Catalysed by threonyl-tRNA synthetase: DQF64_02405.
L-Tryptophan => L-Tryptophanyl-tRNA(Trp). ATP + L-Tryptophan + tRNA(Trp) <=> AMP + Diphosphate + L-Tryptophanyl-tRNA(Trp) (R03664, EC 6.1.1.2). Catalysed by tryptophanyl-tRNA synthetase: trpS (DQF64_10155).
L-Valine => L-Valyl-tRNA(Val). ATP + L-Valine + tRNA(Val) <=> AMP + Diphosphate + L-Valyl-tRNA(Val) (R03665, EC 6.1.1.9). Catalysed by valyl-tRNA synthetase: DQF64_12830.
L-Aspartate => L-Aspartyl-tRNA(Asp). tRNA(Asp) + L-Aspartate + ATP <=> L-Aspartyl-tRNA(Asp) + Diphosphate + AMP (R05577, EC 6.1.1.12). Catalysed by aspartyl-tRNA synthetase: DQF64_07205.
L-Glutamate => L-Glutamyl-tRNA(Glu). tRNA(Glu) + L-Glutamate + ATP <=> L-Glutamyl-tRNA(Glu) + Diphosphate + AMP (R05578, EC 6.1.1.17). Catalysed by glutamyl-tRNA synthetase: DQF64_02020.
L-Serine => L-Seryl-tRNA(Sec). ATP + L-Serine + tRNA(Sec) <=> AMP + Diphosphate + L-Seryl-tRNA(Sec) (R08218, EC 6.1.1.11). Catalysed by seryl-tRNA synthetase: DQF64_10070.

[Other genes on the map]
DQF64_00260: tRNA-Ala [K14218]
DQF64_02275: tRNA-Ala [K14218]
DQF64_13730: tRNA-Ala [K14218]
DQF64_11780: tRNA-Ala [K14218]
DQF64_02015: tRNA-Ala [K14218]
DQF64_03430: tRNA-Arg [K14219]
DQF64_14300: tRNA-Arg [K14219]
DQF64_10470: tRNA-Arg [K14219]
DQF64_10700: tRNA-Asn [K14220]
DQF64_03100: tRNA-Asn [K14220]
DQF64_07595: tRNA-Asp [K14221]
DQF64_09610: tRNA-Asp [K14221]
DQF64_04960: tRNA-Cys [K14222]
DQF64_11855: tRNA-Gln [K14223]
DQF64_11850: tRNA-Gln [K14223]
DQF64_02010: tRNA-Glu [K14224]
DQF64_10560: tRNA-Glu [K14224]
DQF64_02545: tRNA-Gly [K14225]
DQF64_07135: tRNA-Gly [K14225]
DQF64_01490: tRNA-Gly [K14225]
DQF64_10475: tRNA-His [K14226]
DQF64_13735: tRNA-Ile [K14227]
DQF64_00255: tRNA-Ile [K14227]
DQF64_11785: tRNA-Ile [K14227]
DQF64_02270: tRNA-Ile [K14227]
DQF64_09300: tRNA-Leu [K14228]
DQF64_04955: tRNA-Leu [K14228]
DQF64_01160: tRNA-Leu [K14228]
DQF64_05390: tRNA-Leu [K14228]
DQF64_05765: tRNA-Leu [K14228]
DQF64_10690: tRNA-Lys [K14229]
DQF64_10695: tRNA-Lys [K14229]
DQF64_13155: tRNA-Met [K14230]
DQF64_02255: tRNA-Met [K14230]
DQF64_08585: tRNA-Met [K14230]
DQF64_01630: tRNA-Phe [K14231]
DQF64_01000: tRNA-Pro [K14232]
DQF64_10465: tRNA-Pro [K14232]
DQF64_14305: tRNA-Ser [K14233]
DQF64_03570: tRNA-Ser [K14233]
DQF64_03540: tRNA-Ser [K14233]
DQF64_02550: tRNA-Thr [K14234]
DQF64_02535: tRNA-Thr [K14234]
DQF64_10915: tRNA-Trp [K14235]
DQF64_02540: tRNA-Tyr [K14236]
DQF64_07600: tRNA-Val [K14237]
DQF64_10440: tRNA-Val [K14237]
DQF64_09615: tRNA-Val [K14237]

Name of this pathway: Aminoacyl-tRNA biosynthesis - Moraxella bovis
KEGG pathway mboi00970
Class: Genetic Information Processing > Translation
